Chromatin organisation > DNA methylation > RNA-independent DNA methylation > regulatory cofactor (ORTH/VIM)
Eragrostis curvula, MapMan bin assignment (PLAZA 5.0)

Identifier: 12.5.2.3
Parent bin: Chromatin organisation > DNA methylation > RNA-independent DNA methylation

Genes assigned to this bin (2):
- EJB05_34547
- EJB05_34798
